Glutathione metabolism in Adhaeribacter arboris

Class: Sulfur metabolism. Proteins placed by automatic annotation (unreviewed entries).

Member: gamma-glutamyltransferase (EC 2.3.2.2); glutathione gamma-glutamate hydrolase (EC 3.4.19.13). Genes: ggt (AHMF7605_26350, A0A2T2YMN5)
  an N-terminal (5-L-glutamyl)-[peptide] + an alpha-amino acid = 5-L-glutamyl amino acid + an N-terminal L-alpha-aminoacyl-[peptide] [RHEA:23904]
  an S-substituted glutathione + H2O = an S-substituted L-cysteinylglycine + L-glutamate [RHEA:59468]
  glutathione + H2O = L-cysteinylglycine + L-glutamate [RHEA:28807]
